One subsystem of EMBL GEMs Flavobacterium marinum CGMCC 1 10825, a genome-scale metabolic model of Flavobacterium marinum CGMCC 1 10825: 3 reactions and 4 genes.
The model file names no subsystems; reactions are grouped by the subsystem or pathway that their identifiers have in BiGG, VMH, KEGG or MetaCyc, so a group may be only a fragment of its pathway.

1. Pyruvate carboxylase, EC 6.4.1.1
   ATP + Bicarbonate + Pyruvate -> ADP + H+ + Oxaloacetate + Phosphate  (cytosol)
   Genes: WP_091096071.1

2. Pyruvate dehydrogenase (dihydrolipoamide dehydrogenase) reversible, EC 1.8.1.4
   NAD+ + Dihydrolipoamide -> H+ + NADH + Lipoamide  (cytosol)
   Genes: WP_091096499.1 or WP_091096779.1

3. Oxoglutarate dehydrogenase (lipoamide), EC 1.2.4.2
   2-Oxoglutarate + H+ + Lipoamide <-> CO2 + S Succinyldihydrolipoamide  (cytosol)
   Genes: WP_091098284.1

Subsystem: TCA cycle